Glycolysis in Methanoregula formicica SMSP

Genome GCF_000327485.1 (Euryarchaeota); 9 of 18 orthologous groups present.

- OxdD, Oxalate decarboxylase/archaeal phosphoglucose isomerase (COG2140; EC 5.3.1.9): METFOR_RS01670 (WP_015284375.1, 233 aa)
  alpha-D-glucose 6-phosphate = beta-D-fructose 6-phosphate
- RbsK, 6-phosphofructokinase, ribokinase family (COG0524; EC 2.7.1.11): METFOR_RS11795 (WP_015286379.1, 296 aa)
  beta-D-fructose 6-phosphate + ATP = beta-D-fructose 1,6-bisphosphate + ADP + H(+)
- Fba, Fructose bisphosphate aldolase, class II (COG0191; EC 4.1.2.13): METFOR_RS07960 (WP_048110886.1, 379 aa)
  beta-D-fructose 1,6-bisphosphate = D-glyceraldehyde 3-phosphate + dihydroxyacetone phosphate
- FbaB, Fructose bisphosphate aldolase, class IA (COG1830; EC 4.1.2.13): METFOR_RS07820 (WP_015285582.1, 262 aa), METFOR_RS07825 (WP_015285583.1, 261 aa)
  beta-D-fructose 1,6-bisphosphate = D-glyceraldehyde 3-phosphate + dihydroxyacetone phosphate
- TpiA, Triosephosphate isomerase (COG0149; EC 5.3.1.1): METFOR_RS07910 (WP_015285599.1, 222 aa)
  D-glyceraldehyde 3-phosphate = dihydroxyacetone phosphate
- GapA, Glyceraldehyde-3-phosphate dehydrogenase (COG0057; EC 1.2.1.12): METFOR_RS00935 (WP_048110724.1, 343 aa)
  D-glyceraldehyde 3-phosphate + phosphate + NAD(+) = (2R)-3-phospho-glyceroyl phosphate + NADH + H(+)
- Pgk, 3-phosphoglycerate kinase (COG0126; EC 2.7.2.3): METFOR_RS01590 (WP_015284359.1, 405 aa)
  (2R)-3-phosphoglycerate + ATP = (2R)-3-phospho-glyceroyl phosphate + ADP
- ApgM, Phosphoglycerate mutase, BPG-independent, archaeal type (COG3635; EC 5.4.2.12): METFOR_RS02300 (WP_015284495.1, 411 aa), METFOR_RS12365 (WP_015286491.1, 383 aa)
  (2R)-2-phosphoglycerate = (2R)-3-phosphoglycerate
- Eno, Enolase (COG0148; EC 4.2.1.11): METFOR_RS02465 (WP_015284526.1, 395 aa)
  (2R)-2-phosphoglycerate = phosphoenolpyruvate + H2O
Not found in this genome: Glk (COG0837), Hxk (COG5026), Pgi (COG0166), PfkA (COG0205), Pfk2 (COG4809), Fba1 (COG3588), GpmA (COG0588), GpmI (COG0696), PykF (COG0469)
